L-methionine biosynthesis via salvage pathway in Solidesulfovibrio aerotolerans

Class: Amino-acid biosynthesis. Proteins placed by automatic annotation (unreviewed entries).

Sub-pathway: L-methionine from S-methyl-5-thio-alpha-D-ribose 1-phosphate
Step 1 of 6: S-methyl-5-thioribose-1-phosphate isomerase (EC 5.3.1.23). Genes: mtnA (GTA51_14285, A0A7C9NKV2)
  5-(methylsulfanyl)-alpha-D-ribose 1-phosphate = 5-(methylsulfanyl)-D-ribulose 1-phosphate [RHEA:19989]
